Organism: Rattus norvegicus (translated from human by orthology)
Evidence: text mining, prediction, high-throughput screens or automatic expansion of pathway diagrams; not curated as such by hand

Text-mined or predicted regulation:
- Transcription factors without a cited paper, each regulates transcription of [this gene product]: Egr1, Fos [PAZAR, DoRothEA confidence D]

Target: Ccdc81
Identifier: Q5XIN9
Protein name: Coiled-coil domain-containing protein 81